A KEGG organism pathway
Organism: Haliotis rubra (blacklip abalone) (Eukaryotes > Animals > other Protostomes > Mollusks)
Derived from the reference map by orthology, which does not show that the pathway is active here.

[Reaction sequence 1]
Step 1: Pyruvate + Thiamin diphosphate => 2-(alpha-Hydroxyethyl)thiamine diphosphate. Pyruvate + Thiamin diphosphate <=> 2-(alpha-Hydroxyethyl)thiamine diphosphate + CO2 (R00014, EC 1.2.4.1). Catalysed by pyruvate dehydrogenase E1 component subunit alpha: 124282575; pyruvate dehydrogenase E1 component subunit beta: 124276575.
Step 2: 2-(alpha-Hydroxyethyl)thiamine diphosphate + Enzyme N6-(lipoyl)lysine <=> [Dihydrolipoyllysine-residue acetyltransferase] S-acetyldihydrolipoyllysine + Thiamin diphosphate (R03270, EC 1.2.4.1). Catalysed by pyruvate dehydrogenase E1 component subunit alpha: 124282575; pyruvate dehydrogenase E1 component subunit beta: 124276575.
Step 3: [Dihydrolipoyllysine-residue acetyltransferase] S-acetyldihydrolipoyllysine <=> Acetyl-CoA + Enzyme N6-(dihydrolipoyl)lysine. Acetyl-CoA + Enzyme N6-(dihydrolipoyl)lysine <=> CoA + [Dihydrolipoyllysine-residue acetyltransferase] S-acetyldihydrolipoyllysine (R02569, EC 2.3.1.12). Catalysed by pyruvate dehydrogenase E2 component (dihydrolipoyllysine-residue acetyltransferase): 124281228.
  Alternative to steps 1-3: Pyruvate => Acetyl-CoA. Pyruvate + CoA + NAD+ <=> Acetyl-CoA + CO2 + NADH + H+ (R00209, EC 1.2.1.104). Catalysed by pyruvate dehydrogenase E1 component subunit alpha: 124282575; pyruvate dehydrogenase E1 component subunit beta: 124276575; dihydrolipoyl dehydrogenase: 124254673; pyruvate dehydrogenase E2 component (dihydrolipoyllysine-residue acetyltransferase): 124281228.
Step 4: Enzyme N6-(dihydrolipoyl)lysine <=> Enzyme N6-(lipoyl)lysine. Enzyme N6-(dihydrolipoyl)lysine + NAD+ <=> Enzyme N6-(lipoyl)lysine + NADH + H+ (R07618, EC 1.8.1.4). Catalysed by dihydrolipoyl dehydrogenase: 124254673.

[Further reactions]
  (S)-Malate <=> Pyruvate + CO2. (S)-Malate + NADP+ <=> Pyruvate + CO2 + NADPH + H+ (R00216, EC 1.1.1.40). Catalysed by malate dehydrogenase (oxaloacetate-decarboxylating)(NADP+): 124288856, 124257963.
  Oxaloacetate <=> (S)-Malate. (S)-Malate + NAD+ <=> Oxaloacetate + NADH + H+ (R00342, EC 1.1.1.37). Catalysed by malate dehydrogenase: 124275753, 124276130; malate dehydrogenase: 124280863.
  Phosphoenolpyruvate => Pyruvate. ATP + Pyruvate <=> ADP + Phosphoenolpyruvate (R00200, EC 2.7.1.40). Catalysed by pyruvate kinase: 124254210, 124254215.
  Acetyl phosphate => Acetate. Acetyl phosphate + H2O <=> Acetate + Orthophosphate (R00317, EC 3.6.1.7). Catalysed by acylphosphatase: 124263766, 124289863.
  Acetate <=> Acetyl adenylate. ATP + Acetate <=> Diphosphate + Acetyl adenylate (R00316, EC 6.2.1.1). Catalysed by acetyl-CoA synthetase: 124275494, 124255251, 124283928.
  Acetyl adenylate <=> Acetyl-CoA. Acetyl adenylate + CoA <=> AMP + Acetyl-CoA (R00236, EC 6.2.1.1). Catalysed by acetyl-CoA synthetase: 124275494, 124255251, 124283928.
  Acetyl-CoA => Acetoacetyl-CoA. 2 Acetyl-CoA <=> CoA + Acetoacetyl-CoA (R00238, EC 2.3.1.9). Catalysed by acetyl-CoA C-acetyltransferase: 124263367, 124260161.
  Pyruvate => Oxaloacetate. ATP + Pyruvate + HCO3- <=> ADP + Orthophosphate + Oxaloacetate (R00344, EC 6.4.1.1). Catalysed by pyruvate carboxylase: 124290935.
  Acetyl-CoA => Malonyl-CoA. ATP + Acetyl-CoA + HCO3- <=> ADP + Orthophosphate + Malonyl-CoA (R00742, EC 6.4.1.2). Catalysed by acetyl-CoA carboxylase / biotin carboxylase 1: 124277824.
  (R)-Lactate => Pyruvate. (R)-Lactate + 2 Ferricytochrome c <=> Pyruvate + 2 Ferrocytochrome c + 2 H+ (R00197, EC 1.1.2.4). Catalysed by D-lactate dehydrogenase (cytochrome): 124268590.
  Phosphoenolpyruvate => Pyruvate. Nucleoside triphosphate + Pyruvate <=> NDP + Phosphoenolpyruvate (R02320, EC 2.7.1.40). Catalysed by pyruvate kinase: 124254210, 124254215.
  Oxaloacetate <=> Phosphoenolpyruvate. GTP + Oxaloacetate <=> GDP + Phosphoenolpyruvate + CO2 (R00431, EC 4.1.1.32). Catalysed by phosphoenolpyruvate carboxykinase (GTP): 124290153.
  Oxaloacetate <=> Phosphoenolpyruvate. ITP + Oxaloacetate <=> IDP + Phosphoenolpyruvate + CO2 (R00726, EC 4.1.1.32). Catalysed by phosphoenolpyruvate carboxykinase (GTP): 124290153.
  (S)-Malate <=> Fumarate. (S)-Malate <=> Fumarate + H2O (R01082, EC 4.2.1.2). Catalysed by fumarate hydratase, class I: 124273506, 124273507; fumarate hydratase, class II: 124276116.
  Acetaldehyde <=> Acetate. Acetaldehyde + NAD+ + H2O <=> Acetate + NADH + H+ (R00710, EC 1.2.1.3). Catalysed by aldehyde dehydrogenase (NAD+): 124253059, 124288952, 124266422, 124267498, 124262282; aldehyde dehydrogenase family 9 member A1: 124264878; aldehyde dehydrogenase family 7 member A1: 124268093.
  Ethanol <=> Acetaldehyde. Ethanol + NAD+ <=> Acetaldehyde + NADH + H+ (R00754, EC 1.1.1.1). Catalysed by S-(hydroxymethyl)glutathione dehydrogenase / alcohol dehydrogenase: 124291761.
  (R)-S-Lactoylglutathione => (R)-Lactate. (R)-S-Lactoylglutathione + H2O <=> Glutathione + (R)-Lactate (R01736, EC 3.1.2.6). Catalysed by hydroxyacylglutathione hydrolase: 124256034.
  (R)-Lactaldehyde <=> Methylglyoxal. (R)-Lactaldehyde + NAD+ <=> Methylglyoxal + NADH + H+ (R02527, EC 1.1.1.79). Catalysed by glyoxylate/hydroxypyruvate reductase: 124271350, 124271352, 124283104, 124271877, 124284910.
  (R)-S-Lactoylglutathione <=> Methylglyoxal. (R)-S-Lactoylglutathione <=> Glutathione + Methylglyoxal (R02530, EC 4.4.1.5). Catalysed by lactoylglutathione lyase: 124261517.

[Other genes on the map]
  124270505: LOW QUALITY PROTEIN: pyruvate dehydrogenase protein X component-like [K13997]

Name of this pathway: Pyruvate metabolism - Haliotis rubra (blacklip abalone)
KEGG pathway hrj00620
Class: Metabolism > Carbohydrate metabolism

[Modules complete in this genome]
  Pyruvate oxidation, pyruvate => acetyl-CoA (M00307)
